Regulon: Zosma8g00710 targets
Species: Zostera marina
Database: PlantRegMap
Method: promoter scan with the factor's binding motif, no further support

Genes with the motif in their promoter (685):
Zosma42g00700, Zosma249g00170, Zosma593g00030, Zosma146g00220, Zosma317g00220, Zosma203g00310, Zosma99g00570, Zosma59g00440, Zosma66g00220, Zosma38g00610, Zosma173g00070, Zosma103g00190, Zosma103g00170, Zosma10g00590, Zosma111g00130, Zosma179g00040, Zosma2g03090, Zosma89g00410, Zosma190g00060, Zosma11347g00010, Zosma214g00130, Zosma294g00230, Zosma160g00040, Zosma25g00750, Zosma120g00510,
Zosma24g01600, Zosma31g01230, Zosma221g00040, Zosma26g00450, Zosma320g00080, Zosma10g01610, Zosma373g00080, Zosma34g00210, Zosma5g02300, Zosma141g00150, Zosma116g00760, Zosma176g00170, Zosma116g00200, Zosma49g00230, Zosma148g00260, Zosma1g00620, Zosma20g01140, Zosma78g00550, Zosma148g00150, Zosma324g00060, Zosma221g00050, Zosma305g00050, Zosma133g00390, Zosma16g01520, Zosma228g00240,
Zosma59g00380, Zosma56g01530, Zosma339g00150, Zosma375g00140, Zosma104g00010, Zosma3g00850, Zosma315g00070, Zosma279g00080, Zosma241g00170, Zosma78g00660, Zosma155g00330, Zosma87g00410, Zosma107g00630, Zosma119g00260, Zosma56g00400, Zosma7g00730, Zosma89g01140, Zosma37g00760, Zosma366g00020, Zosma5g00040, Zosma55g00270, Zosma88g00280, Zosma1g00140, Zosma50g00840, Zosma165g00340,
Zosma174g00370, Zosma114g00820, Zosma278g00230, Zosma78g00650, Zosma262g00120, Zosma24g01000, Zosma14g00780, Zosma373g00070, Zosma323g00070, Zosma152g00180, Zosma2g01540, Zosma34g01000, Zosma317g00300, Zosma20g00940, Zosma243g00040, Zosma13g00890, Zosma115g00180, Zosma52g00020, Zosma5g00300, Zosma18g00160, Zosma40g00260, Zosma25g00210, Zosma189g00270, Zosma17g00040, Zosma12g00910,
Zosma66g00760, Zosma4g00250, Zosma58g00800, Zosma58g01090, Zosma93g00840, Zosma5g02360, Zosma77g00080, Zosma39g00130, Zosma16g01510, Zosma123g00400, Zosma40g00070, Zosma14g00320, Zosma42g00580, Zosma200g00140, Zosma139g00380, Zosma93g00260, Zosma1g01360, Zosma4g00990, Zosma133g00580, Zosma100g00150, Zosma44g00330, Zosma19g00420, Zosma39g00030, Zosma99g00850, Zosma26g00080,
Zosma76g00830, Zosma30g00350, Zosma140g00210, Zosma486g00180, Zosma19g00430, Zosma59g00220, Zosma3g00860, Zosma40g00590, Zosma296g00070, Zosma391g00020, Zosma2g01980, Zosma73g00150, Zosma46g00160, Zosma1g03610, Zosma179g00180, Zosma101g00210, Zosma107g00650, Zosma93g00500, Zosma289g00190, Zosma5g02140, Zosma113g00220, Zosma490g00030, Zosma99g00180, Zosma61g00040, Zosma120g00080,
Zosma139g00220, Zosma57g00150, Zosma35g00500, Zosma7g00350, Zosma288g00280, Zosma26g00700, Zosma49g00500, Zosma107g00120, Zosma192g00190, Zosma310g00190, Zosma75g00250, Zosma17g00070, Zosma142g00310, Zosma151g00010, Zosma89g01150, Zosma86g00040, Zosma401g00200, Zosma148g00270, Zosma86g00430, Zosma9g00240, Zosma8g00490, Zosma146g00170, Zosma171g00310, Zosma27g01130, Zosma5g02960,
Zosma95g00650, Zosma21g00610, Zosma355g00030, Zosma175g00300, Zosma401g00050, Zosma72g00100, Zosma55g00330, Zosma178g00240, Zosma88g00290, Zosma114g00780, Zosma150g00420, Zosma22g01300, Zosma139g00400, Zosma41g00480, Zosma14g01720, Zosma543g00030, Zosma19g00010, Zosma277g00030, Zosma4g01720, Zosma145g00300, Zosma163g00210, Zosma42g00830, Zosma14g01110, Zosma118g00140, Zosma78g00280,
Zosma477g00050, Zosma169g00140, Zosma91g00640, Zosma93g00290, Zosma23g01510, Zosma102g00080, Zosma262g00040, Zosma199g00230, Zosma2g03080, Zosma26g01140, Zosma146g00270, Zosma23g01310, Zosma27g00810, Zosma28g00470, Zosma49g00840, Zosma176g00410, Zosma567g00010, Zosma93g00390, Zosma99g00520, Zosma222g00300, Zosma271g00160, Zosma171g00420, Zosma101g00760, Zosma166g00440, Zosma214g00350,
Zosma58g00780, Zosma87g00390, Zosma65g01060, Zosma721g00040, Zosma200g00150, Zosma94g00140, Zosma178g00080, Zosma2g01470, Zosma105g00270, Zosma203g00200, Zosma42g00380, Zosma88g00730, Zosma103g00420, Zosma14g00690, Zosma248g00110, Zosma207g00090, Zosma537g00020, Zosma279g00010, Zosma3g00660, Zosma18g00300, Zosma65g00120, Zosma27g00970, Zosma68g00820, Zosma28g00600, Zosma93g00650,
Zosma89g00430, Zosma5g02310, Zosma86g00420, Zosma3g00820, Zosma211g00160, Zosma117g00410, Zosma95g00010, Zosma2g02610, Zosma350g00120, Zosma34g01230, Zosma133g00220, Zosma5g01790, Zosma54g00420, Zosma25g00180, Zosma366g00120, Zosma116g00020, Zosma17g00180, Zosma418g00010, Zosma54g00410, Zosma99g00410, Zosma198g00100, Zosma81g00580, Zosma64g00750, Zosma55g00550, Zosma33g00220,
Zosma99g00530, Zosma189g00510, Zosma243g00160, Zosma2g02320, Zosma4g01910, Zosma7g00530, Zosma166g00730, Zosma113g00060, Zosma226g00290, Zosma74g00580, Zosma11g00410, Zosma11g00050, Zosma20g00090, Zosma120g00330, Zosma44g01250, Zosma333g00060, Zosma24g00810, Zosma14g01860, Zosma67g00580, Zosma288g00310, Zosma21g00590, Zosma26g00310, Zosma30g00830, Zosma33g01060, Zosma64g00300,
Zosma114g00590, Zosma15g00940, Zosma216g00090, Zosma107g00050, Zosma1g02600, Zosma230g00110, Zosma81g00760, Zosma218g00250, Zosma59g00370, Zosma81g01140, Zosma101g00240, Zosma77g00690, Zosma65g00400, Zosma72g00430, Zosma139g00300, Zosma122g00850, Zosma1g00370, Zosma342g00220, Zosma59g00040, Zosma182g00340, Zosma48g00420, Zosma56g00020, Zosma69g00180, Zosma324g00050, Zosma70g00750,
Zosma189g00470, Zosma50g00850, Zosma97g00500, Zosma14g00790, Zosma28g00290, Zosma60g00470, Zosma22g00580, Zosma125g00580, Zosma307g00080, Zosma93g00980, Zosma36g00770, Zosma6g01290, Zosma7g01460, Zosma239g00290, Zosma56g00660, Zosma7g01610, Zosma121g00650, Zosma68g00470, Zosma24g00850, Zosma97g00380, Zosma70g00320, Zosma418g00140, Zosma45g00140, Zosma9549g00010, Zosma205g00250,
Zosma20g01150, Zosma224g00070, Zosma24g00230, Zosma1g00640, Zosma10g01590, Zosma123g00360, Zosma111g00500, Zosma176g00350, Zosma100g00100, Zosma111g00210, Zosma38g00880, Zosma10g01110, Zosma267g00280, Zosma86g00410, Zosma44g01030, Zosma694g00020, Zosma217g00200, Zosma226g00070, Zosma89g00550, Zosma143g00080, Zosma237g00190, Zosma3g00750, Zosma269g00120, Zosma42g00860, Zosma155g00170,
Zosma56g01280, Zosma422g00030, Zosma192g00410, Zosma325g00020, Zosma5g02890, Zosma53g00410, Zosma26g00460, Zosma137g00010, Zosma166g00650, Zosma99g00280, Zosma56g01320, Zosma5g01640, Zosma211g00020, Zosma109g00480, Zosma1g03710, Zosma18g00660, Zosma23g00800, Zosma24g01390, Zosma2583g00010, Zosma226g00260, Zosma150g00370, Zosma41g00690, Zosma39g00500, Zosma13g00660, Zosma37g00380,
Zosma88g00640, Zosma105g00170, Zosma91g00040, Zosma74g01220, Zosma23g00290, Zosma26g01290, Zosma11g01020, Zosma920g00020, Zosma76g00810, Zosma81g00670, Zosma135g00520, Zosma47g00180, Zosma20g00160, Zosma38g00600, Zosma117g00400, Zosma152g00050, Zosma395g00020, Zosma277g00040, Zosma99g00150, Zosma25g00700, Zosma20g01210, Zosma292g00090, Zosma164g00070, Zosma16g01080, Zosma8g01150,
Zosma189g00010, Zosma108g00050, Zosma150g00220, Zosma109g00270, Zosma94g00180, Zosma130g00010, Zosma99g00640, Zosma20g00520, Zosma99g00500, Zosma93g00850, Zosma97g00900, Zosma120g00270, Zosma6g00570, Zosma1g02120, Zosma1g01150, Zosma4g01070, Zosma181g00060, Zosma155g00400, Zosma159g00490, Zosma3g01820, Zosma6g00490, Zosma133g00680, Zosma3g00410, Zosma241g00430, Zosma70g00270,
Zosma30g00660, Zosma55g00420, Zosma120g00340, Zosma27g01400, Zosma132g00490, Zosma2g00810, Zosma12g00810, Zosma250g00040, Zosma35g00370, Zosma2g02310, Zosma52g00640, Zosma68g00390, Zosma52g00200, Zosma54g00650, Zosma9g00700, Zosma5g01550, Zosma116g00570, Zosma125g00570, Zosma302g00040, Zosma51g00130, Zosma24g00530, Zosma104g00350, Zosma34g00720, Zosma181g00200, Zosma173g00040,
Zosma371g00060, Zosma208g00490, Zosma237g00020, Zosma55g00430, Zosma266g00020, Zosma132g00350, Zosma65g00850, Zosma20g00180, Zosma75g00620, Zosma20g00890, Zosma4g01900, Zosma269g00100, Zosma88g00150, Zosma175g00150, Zosma91g00180, Zosma146g00640, Zosma25g01100, Zosma222g00310, Zosma252g00180, Zosma42g00400, Zosma89g00200, Zosma28g00810, Zosma113g00640, Zosma237g00360, Zosma84g00330,
Zosma152g00150, Zosma271g00140, Zosma107g00400, Zosma23g00230, Zosma30g00490, Zosma5g01540, Zosma9g00090, Zosma296g00110, Zosma53g00390, Zosma117g00200, Zosma133g00320, Zosma10g01270, Zosma7g00570, Zosma103g00410, Zosma81g00570, Zosma84g00400, Zosma418g00130, Zosma59g00510, Zosma262g00010, Zosma23g00910, Zosma80g00370, Zosma237g00290, Zosma96g00780, Zosma159g00130, Zosma38g01150,
Zosma200g00210, Zosma320g00090, Zosma237g00240, Zosma14g00370, Zosma81g00370, Zosma52g00170, Zosma137g00380, Zosma519g00030, Zosma41g00260, Zosma338g00180, Zosma103g00720, Zosma112g00260, Zosma79g00510, Zosma554g00010, Zosma8g01630, Zosma9g00050, Zosma68g00810, Zosma153g00080, Zosma4g00240, Zosma103g00560, Zosma162g00660, Zosma107g00150, Zosma38g00420, Zosma342g00210, Zosma263g00070,
Zosma121g00740, Zosma65g00840, Zosma122g00460, Zosma80g00420, Zosma123g00220, Zosma24g01590, Zosma9g01280, Zosma189g00460, Zosma72g00760, Zosma96g00460, Zosma6g01550, Zosma16g00750, Zosma81g00870, Zosma124g00370, Zosma142g00150, Zosma302g00030, Zosma123g00200, Zosma4g01190, Zosma171g00150, Zosma31g00710, Zosma75g00180, Zosma83g00090, Zosma11g00280, Zosma116g00190, Zosma2424g00010,
Zosma114g00580, Zosma196g00050, Zosma289g00090, Zosma1g03240, Zosma47g00720, Zosma68g00020, Zosma177g00060, Zosma314g00180, Zosma114g00070, Zosma41g00400, Zosma10g00990, Zosma83g00160, Zosma223g00230, Zosma192g00180, Zosma2g00710, Zosma374g00120, Zosma56g01410, Zosma66g00230, Zosma28g00360, Zosma185g00200, Zosma196g00040, Zosma32g00540, Zosma37g01220, Zosma133g00430, Zosma26g00360,
Zosma18g00620, Zosma15g00830, Zosma1g00230, Zosma216g00060, Zosma2g01210, Zosma139g00370, Zosma6g02080, Zosma158g00030, Zosma160g00390, Zosma214g00240, Zosma5g01780, Zosma52g00140, Zosma14g01770, Zosma38g00130, Zosma56g01510, Zosma351g00160, Zosma114g00060, Zosma87g00860, Zosma237g00330, Zosma52g00580, Zosma246g00090, Zosma369g00010, Zosma307g00200, Zosma45g00060, Zosma31g01080,
Zosma46g00030, Zosma34g00680, Zosma105g00060, Zosma125g00560, Zosma240g00020, Zosma223g00220, Zosma933g00010, Zosma1g03590, Zosma29g00450, Zosma32g00280, Zosma22g00980, Zosma41g00110, Zosma50g00180, Zosma182g00450, Zosma17g00830, Zosma16g00210, Zosma450g00030, Zosma105g00040, Zosma181g00080, Zosma2g03440, Zosma10g01750, Zosma185g00210, Zosma281g00210, Zosma153g00040, Zosma199g00240,
Zosma97g00890, Zosma24g00510, Zosma85g00790, Zosma20g00690, Zosma383g00020, Zosma3g01000, Zosma13g00600, Zosma122g00260, Zosma338g00100, Zosma54g00880, Zosma330g00150, Zosma65g00140, Zosma65g00820, Zosma13g00610, Zosma313g00150, Zosma80g00050, Zosma133g00060, Zosma63g00570, Zosma62g00180, Zosma5g00550, Zosma2g03310, Zosma5g02240, Zosma607g00080, Zosma110g00350, Zosma98g00190,
Zosma2g01840, Zosma376g00080, Zosma114g00770, Zosma267g00250, Zosma52g01350, Zosma116g00720, Zosma166g00130, Zosma65g00990, Zosma111g00400, Zosma287g00210
